Gut microbiome atlas model msp_0122: D-Glutamine and D-glutamate metabolism
Organism: unclassified Bacteroides (metagenomic species pangenome msp_0122)
4 reactions.
The model file names no subsystems; reactions are grouped by the subsystem or pathway that their identifiers have in BiGG, VMH, KEGG or MetaCyc, so a group may be only a fragment of its pathway.

reaction | equation | compartment | EC | gene rule | PMID
rxn00193: L-Glutamate racemase | L-Glutamate <=> D-Glutamate | cytosol | 5.1.1.3 | - | -
rxn02008: UDP-N-acetylmuramoyl-L-alanine:D-glutamate ligase(ADP-forming) | ATP + D-Glutamate + UDP-N-acetylmuramoyl-L-alanine => ADP + Phosphate + H+ + UDP-N-acetylmuramoyl-L-alanyl-D-glutamate | cytosol | 6.3.2.9 | - | -
rxn01153: D-Glutamine amidohydrolase | H2O + D-Glutamine => NH3 + D-Glutamate | cytosol | 3.5.1.2, 3.5.1.35, 3.5.1.38 | - | -
rxn02286: UDP-N-acetylmuramate:L-alanine ligase (ADP-forming) | ATP + L-Alanine + UDP-MurNAc => ADP + Phosphate + H+ + UDP-N-acetylmuramoyl-L-alanine | cytosol | 6.3.2.8 | - | -